EMBL GEMs Corynebacterium lubricantis DSM 45231: genome-scale metabolic model of Corynebacterium lubricantis DSM 45231
Built automatically with CarveMe from the RefSeq genome (Machado et al. 2018, PMID 30192979).

The model has 1325 reactions, 943 metabolites and 666 genes. Metabolites by compartment: cytosol 669, extracellular space 156, periplasm 118.
The model file names no subsystems; reactions are grouped by the subsystem or pathway that their identifiers have in BiGG, VMH, KEGG or MetaCyc, so a group may be only a fragment of its pathway.

Subsystems (reactions, genes):
- Exchange and demand reactions: 154, 0
- Cofactor and Prosthetic Group Biosynthesis: 106, 95
- Transport: 96, 63
- Transport, Inner Membrane: 90, 40
- Alternate Carbon Metabolism: 86, 63
- Nucleotide Salvage Pathway: 63, 32
- Cell Envelope Biosynthesis: 60, 31
- Glycerophospholipid metabolism: 54, 10
- Membrane Lipid Metabolism: 43, 12
- Inorganic Ion Transport and Metabolism: 39, 17
- Transport, Outer Membrane Porin: 35, 2
- Transport, extracellular: 34, 19
- Arginine and proline metabolism: 23, 22
- Purine and Pyrimidine Biosynthesis: 23, 24
- Glycolysis / Gluconeogenesis: 23, 32
- Reactions with no subsystem: 21, 13
- Tyrosine, Tryptophan, and Phenylalanine Metabolism: 20, 18
- Valine, leucine, and isoleucine metabolism: 17, 16
- Oxidative Phosphorylation: 14, 28
- Folate Metabolism: 13, 12
- Threonine and Lysine Metabolism: 12, 16
- Transport, Outer Membrane: 11, 2
- Aromatic Compounds Degradation, B Ketoadipate pathway: 11, 15
- Methionine Metabolism: 11, 12
- Pyruvate metabolism: 10, 12
- Citric Acid Cycle: 10, 12
- Histidine metabolism: 10, 11
- Cysteine Metabolism: 9, 12
- Carbohydrates and related molecules: 9, 6
- Glycine and Serine Metabolism: 9, 12
- Pentose phosphate pathway: 9, 8
- Redox Metabolism: 8, 11
- Phosphate and sulfur: 8, 1
- Anaplerotic Reactions: 8, 8
- Alanine and Aspartate Metabolism: 7, 8
- Lysine metabolism: 6, 4
- Valine, leucine and isoleucine degradation: 5, 4
- Lipids: 4, 3
- Butanoate metabolism: 4, 3
- Murein Recycling: 4, 2
- Sulfur metabolism: 4, 4
- Methylglyoxal Metabolism: 4, 10
- Aromatic Compound degradation: 4, 2
- Polyprenyl Metabolism: 4, 1
- Central Metabolism: 4, 7
- Glyoxylate and dicarboxylate metabolism: 4, 6
- Lipopolysaccharide Biosynthesis / Recycling: 4, 0
- Fatty Acid Degradation: 3, 5
- Amino acids and related molecules: 3, 1
- Vitamins and Cofactor Biosynthesis: 3, 3
- TCA cycle: 3, 4
- Other Amino Acid Metabolism: 3, 1
- Purine metabolism: 3, 1
- Fatty acid activation: 3, 4
- Galactose metabolism: 3, 1
- Glutamate metabolism: 3, 5
- Glyoxylate Metabolism: 3, 3
- Nitrogen metabolism: 3, 3
- Putative Transporters: 3, 1
- Murein Biosynthesis: 3, 5
- Amino Acid Metabolism: 3, 5
- Nucleotide Metabolism: 2, 2
- Glycerolipid metabolism: 2, 4
- Glycine, serine and threonine metabolism: 2, 2
- Starch and sucrose metabolism: 2, 2
- Secondary transporters: 2, 1
- Folate biosynthesis: 2, 1
- Riboflavin metabolism: 2, 2
- Energy Metabolism: 2, 3
- Glucan Metabolism: 2, 1
- Glutathione metabolism: 2, 3
- Fructose and mannose metabolism: 2, 1
- Sugar Metabolism: 2, 2
- Biomass and maintenance functions: 2, 3
- Gluconeogenesis: 2, 1
- Respiration: 2, 1
- Cofactor Metabolism: 2, 2
- Xylan Metabolism: 2, 1
- Benzoate degradation: 1, 2
- Urea cycle and metabolism of amino groups: 1, 1
- Aminosugars metabolism: 1, 1
- Carbohydrate Metabolism: 1, 1
- Purine synthesis: 1, 0
- Thiamine metabolism: 1, 1
- Coenzymes and prosthetic groups: 1, 1
- IMP Biosynthesis: 1, 3
- Ubiquinone Biosynthesis: 1, 1
- Starch metabolism: 1, 1
- beta-Alanine metabolism: 1, 0
- Pyrimidine metabolism: 1, 1
- UTP/CTP de novo Synthesis: 1, 1
- Methane metabolism: 1, 2
- Membrane bioenergetics: 1, 0
- One carbon pool by folate: 1, 1
- Membrane Metabolism: 1, 0
- Glycogen Metabolism: 1, 1
- Calvin cycle/Pentose phosphate pathway: 1, 0
- Tyrosine metabolism: 1, 1
- Glycine, serine, alanine, and threonine metabolism: 1, 1
- Citrate cycle (TCA cycle): 1, 1
- ICIT transport: 1, 1
- Channel-type facilitator: 1, 3
- Respiratory chain: 1, 1
- Laminarine Metabolism: 1, 1
- Inositol phosphate metabolism: 1, 1
- 1 2 Propanediol Catabolism: 1, 1
- Inositol Metabolism: 1, 1
- Propanoate metabolism: 1, 1
- Nicotinate and nicotinamide metabolism: 1, 1
- Other: 1, 0
- NAD Metabolism: 1, 0
- Photorespiration/Glyoxylate Degredation: 1, 0
- CoA Biosynthesis: 1, 1
- Nucleotides: 1, 2
- Oxidoreduction of electron transfer metabolites: 1, 1
- SUCC transport: 1, 1
- Lipopolysaccharide biosynthesis: 1, 1
- Cofactor and Prosthetic Group Metabolism: 1, 4
- Tryptophan metabolism: 1, 2
- Aminosugar metabolism: 1, 1

Biomass reaction Biomass reaction: 0.000215957 10-Formyltetrahydrofolate + 0.497466 L-Alanine + 0.000215957 S-Adenosyl-L-methionine + 0.286451 L-Arginine + 0.233442 L-Asparagine + 0.233442 L-Aspartate + 52.4155 ATP + 0.00504062 Calcium + 0.00504062 Chloride + 0.000557809 Coenzyme A + 9.68419e-05 Co2+ + 0.129292 CTP + 0.000686609 Cu2+ + 0.0886878 L-Cysteine + 0.0253397 DATP + 0.0261638 DCTP + 0.0261638 DGTP + 0.0253397 DTTP + 0.000215957 Flavin adenine dinucleotide oxidized + 0.00650293 Fe2+ + 0.00756142 Fe3+ + 0.254849 L-Glutamine + 0.254849 L-Glutamate + 0.59329 Glycine + 0.208303 GTP + 47.0666 H2O + 0.0917461 L-Histidine + 0.281354 L-Isoleucine + 0.189029 Potassium + 0.436303 L-Leucine + 0.332324 L-Lysine + 0.148832 L-Methionine + 0.00840103 Magnesium + 0.000215957 5,10-Methylenetetrahydrofolate + 0.000669178 Mn2+ + 9.68419e-05 Menaquinol 8 + 0.00177318 Nicotinamide adenine dinucleotide + 0.000432883 Nicotinamide adenine dinucleotide phosphate + 0.179414 L-Phenylalanine + 0.214074 L-Proline + 0.000215957 Pyridoxal 5'-phosphate + 0.000215957 Riboflavin + 0.208977 L-Serine + 0.004201 Sulfate + 0.000215957 5,6,7,8-Tetrahydrofolate + 0.000215957 Thiamine diphosphate + 0.245675 L-Threonine + 0.0550478 L-Tryptophan + 0.133541 L-Tyrosine + 0.0968419 Undecaprenyl-diphospho-N-acetylmuramoyl-(N-acetylglucosamine)-L-ala-D-glu-meso-2,6-diaminopimeloyl-D-ala-D-ala + 0.139553 UTP + 0.409798 L-Valine + 0.000330231 Zinc => 52.2462 ADP + 52.2462 H+ + 52.242 Phosphate + 0.749462 Diphosphate